Gut microbiome atlas model msp_0094: Pantothenate and CoA biosynthesis
Organism: unclassified Roseburia (metagenomic species pangenome msp_0094)
13 reactions.
The model file names no subsystems; reactions are grouped by the subsystem or pathway that their identifiers have in BiGG, VMH, KEGG or MetaCyc, so a group may be only a fragment of its pathway.

1. 2-Acetolactate pyruvate-lyase (carboxylating) (rxn00003), EC 2.2.1.6, 4.1.3.18
   2 Pyruvate + H+ -> CO2 + ALCTT  (cytosol)

2. 2,3-Dihydroxy-3-methylbutanoate:NADP+ oxidoreductase (isomerizing) (rxn02186), EC 1.1.1.86
   NADPH + H+ + ALCTT -> NADP + 2,3-Dihydroxy-isovalerate  (cytosol)

3. 2,3-Dihydroxy-3-methylbutanoate hydro-lyase (rxn00898), EC 4.2.1.9
   2,3-Dihydroxy-isovalerate -> H2O + 3-Methyl-2-oxobutanoate  (cytosol)

4. 5,10-Methylenetetrahydrofolate:3-methyl-2-oxobutanoate (rxn00912), EC 2.1.2.11
   H2O + 3-Methyl-2-oxobutanoate + 5-10-Methylenetetrahydrofolate <-> Tetrahydrofolate + 2-Dehydropantoate  (cytosol)

5. (R)-Pantoate:NADP+ 2-oxidoreductase (rxn01790), EC 1.1.1.169
   NADPH + H+ + 2-Dehydropantoate -> NADP + Pantoate  (cytosol)

6. ATP:pantothenate 4'-phosphotransferase (rxn02128), EC 2.7.1.33, 2.7.1.34
   ATP + Pantetheine -> ADP + Phosphopantetheine  (cytosol)

7. ATP:pantetheine-4'-phosphate adenylyltransferase (rxn02175), EC 2.7.7.3
   ATP + Phosphopantetheine <-> PPi + Dephospho-CoA  (cytosol)

8. ATP:dephospho-CoA 3'-phosphotransferase (rxn00100), EC 2.7.1.24
   ATP + Dephospho-CoA -> ADP + CoA  (cytosol)

9. ATP:pantothenate 4'-phosphotransferase (rxn03047), EC 2.7.1.33
   ATP + N-Pantothenoylcysteine <-> ADP + (R)-4'-Phosphopantothenoyl-L-cysteine  (cytosol)

10. N-[(R)-4'-Phosphopantothenoyl]-L-cysteine carboxy-lyase (rxn02341), EC 4.1.1.36
   H+ + (R)-4'-Phosphopantothenoyl-L-cysteine -> CO2 + Phosphopantetheine  (cytosol)

11. CoA:apo-[acyl-carrier-protein] pantetheinephosphotransferase (rxn06023), EC 2.7.8.7
   CoA + apo-ACP -> Adenosine 3-5-bisphosphate + ACP  (cytosol)

12. ATP:pantothenate 4'-phosphotransferase (rxn12510), EC 2.7.1.33
   ATP + PAN -> ADP + 4-phosphopantothenate  (cytosol)

13. phosphopantothenate-cysteine ligase (rxn09177), EC 6.3.2.5
   CTP + L-Cysteine + 4-phosphopantothenate -> PPi + CMP + (R)-4'-Phosphopantothenoyl-L-cysteine  (cytosol)